Seed development

Organism: Triticum spelta subsp. spelta
Source: Plant Reactome R-TSP-9623902; GO: seed development (GO:0048316)

Inferred computationally, by protein orthology, from the curated rice pathway; names of forms and residue numbers follow that pathway's proteins.

Part of: Reproductive structure development
Contains the pathways:
- Regulatory network of nutrient accumulation
- Regulation of seed size

Participating genes (sub-pathways included) (358): TraesTSP1A01G097600, TraesTSP1A01G102900, TraesTSP1A01G106500, TraesTSP1A01G106700, TraesTSP1A01G157000, TraesTSP1A01G174200, TraesTSP1A01G177200, TraesTSP1A01G197800, TraesTSP1A01G212900, TraesTSP1A01G271400, TraesTSP1A01G363600, TraesTSP1A01G372600, TraesTSP1A01G382800, TraesTSP1A01G424900, TraesTSP1A01G431400, TraesTSP1A01G453900, TraesTSP1A01G458400, TraesTSP1B01G109300, TraesTSP1B01G115800, TraesTSP1B01G128800, TraesTSP1B01G129000, TraesTSP1B01G164700, TraesTSP1B01G180300, TraesTSP1B01G182900, TraesTSP1B01G202400, TraesTSP1B01G215000, TraesTSP1B01G273700, TraesTSP1B01G372200, TraesTSP1B01G381100, TraesTSP1B01G393600, TraesTSP1B01G447000, TraesTSP1B01G454400, TraesTSP1B01G476800, TraesTSP1B01G481700, TraesTSP1D01G098500, TraesTSP1D01G104500, TraesTSP1D01G115300, TraesTSP1D01G115500, TraesTSP1D01G157600, TraesTSP1D01G172400, TraesTSP1D01G175700, TraesTSP1D01G184100, TraesTSP1D01G216600, TraesTSP1D01G271800, TraesTSP1D01G369700, TraesTSP1D01G378700, TraesTSP1D01G390800, TraesTSP1D01G435700, TraesTSP1D01G442600, TraesTSP1D01G462900, TraesTSP1D01G467900, TraesTSP2A01G203800, TraesTSP2A01G239500, TraesTSP2A01G252000, TraesTSP2A01G275500, TraesTSP2A01G309800, TraesTSP2A01G334500, TraesTSP2A01G335500, TraesTSP2A01G353700, TraesTSP2A01G402000, TraesTSP2A01G503100, TraesTSP2A01G527100, TraesTSP2A01G535800, TraesTSP2A01G560700, TraesTSP2A01G560800, TraesTSP2A01G591400, TraesTSP2A01G631400, TraesTSP2B01G242200, TraesTSP2B01G271900, TraesTSP2B01G278600, TraesTSP2B01G298200, TraesTSP2B01G334100, TraesTSP2B01G358200, TraesTSP2B01G359000, TraesTSP2B01G377000, TraesTSP2B01G425600, TraesTSP2B01G531800, TraesTSP2B01G557200, TraesTSP2B01G566300, TraesTSP2B01G593200, TraesTSP2B01G626200, TraesTSP2B01G672500, TraesTSP2D01G225800, TraesTSP2D01G252900, TraesTSP2D01G260100, TraesTSP2D01G283300, TraesTSP2D01G314100, TraesTSP2D01G337900, TraesTSP2D01G338800, TraesTSP2D01G356200, TraesTSP2D01G402800, TraesTSP2D01G510600, TraesTSP2D01G537800, TraesTSP2D01G547000, TraesTSP2D01G572400, TraesTSP2D01G572500, TraesTSP2D01G601800, TraesTSP2D01G654400, TraesTSP3A01G058100, TraesTSP3A01G117400, TraesTSP3A01G151700, TraesTSP3A01G154000, TraesTSP3A01G175700, TraesTSP3A01G193600, TraesTSP3A01G250300, TraesTSP3A01G255300, TraesTSP3A01G270800, TraesTSP3A01G287000, TraesTSP3A01G295900, TraesTSP3A01G318300, TraesTSP3A01G352200, TraesTSP3A01G394000, TraesTSP3A01G469300, TraesTSP3A01G477500, TraesTSP3B01G084600, TraesTSP3B01G150000, TraesTSP3B01G178500, TraesTSP3B01G181000, TraesTSP3B01G207000, TraesTSP3B01G229800, TraesTSP3B01G282800, TraesTSP3B01G287600, TraesTSP3B01G300800, TraesTSP3B01G322300, TraesTSP3B01G332400, TraesTSP3B01G355800, TraesTSP3B01G392800, TraesTSP3B01G435200, TraesTSP3B01G514800, TraesTSP3B01G524300, TraesTSP3D01G065300, TraesTSP3D01G126400, TraesTSP3D01G155900, TraesTSP3D01G158000, TraesTSP3D01G181800, TraesTSP3D01G199400, TraesTSP3D01G250900, TraesTSP3D01G255700, TraesTSP3D01G269400, TraesTSP3D01G286100, TraesTSP3D01G294500, TraesTSP3D01G318300, TraesTSP3D01G353100, TraesTSP3D01G392700, TraesTSP3D01G469600, TraesTSP3D01G478000, TraesTSP4A01G001800, TraesTSP4A01G021100, TraesTSP4A01G087100, TraesTSP4A01G091900, TraesTSP4A01G135000, TraesTSP4A01G153800, TraesTSP4A01G174400, TraesTSP4A01G195700, TraesTSP4A01G213800, TraesTSP4A01G265500, TraesTSP4A01G278600, TraesTSP4A01G280200, TraesTSP4A01G305600, TraesTSP4A01G359100, TraesTSP4A01G374900, TraesTSP4A01G445200, TraesTSP4A01G460000, TraesTSP4A01G510900, TraesTSP4A01G522500, TraesTSP4B01G021300, TraesTSP4B01G047700, TraesTSP4B01G048900, TraesTSP4B01G063000, TraesTSP4B01G114600, TraesTSP4B01G137100, TraesTSP4B01G158200, TraesTSP4B01G167200, TraesTSP4B01G187300, TraesTSP4B01G231300, TraesTSP4B01G302000, TraesTSP4B01G323600, TraesTSP4D01G017900, TraesTSP4D01G048600, TraesTSP4D01G049500, TraesTSP4D01G062600, TraesTSP4D01G111300, TraesTSP4D01G131500, TraesTSP4D01G166000, TraesTSP4D01G188100, TraesTSP4D01G231100, TraesTSP4D01G235700, TraesTSP4D01G300000, TraesTSP4D01G320600, TraesTSP5A01G017900, TraesTSP5A01G033300, TraesTSP5A01G054600, TraesTSP5A01G064300, TraesTSP5A01G105000, TraesTSP5A01G187500, TraesTSP5A01G188900, TraesTSP5A01G260600, TraesTSP5A01G263300, TraesTSP5A01G294400, TraesTSP5A01G398300, TraesTSP5A01G403200, TraesTSP5A01G442000, TraesTSP5A01G479500, TraesTSP5A01G498100, TraesTSP5B01G015100, TraesTSP5B01G031900, TraesTSP5B01G060400, TraesTSP5B01G064600, TraesTSP5B01G113500, TraesTSP5B01G189100, TraesTSP5B01G191600, TraesTSP5B01G227800, TraesTSP5B01G267500, TraesTSP5B01G305700, TraesTSP5B01G416500, TraesTSP5B01G421700, TraesTSP5B01G461100, TraesTSP5B01G506600, TraesTSP5B01G528200, TraesTSP5B01G561700, TraesTSP5B01G582500, TraesTSP5D01G024300, TraesTSP5D01G044500, TraesTSP5D01G068500, TraesTSP5D01G077500, TraesTSP5D01G121400, TraesTSP5D01G195400, TraesTSP5D01G197900, TraesTSP5D01G275400, TraesTSP5D01G310400, TraesTSP5D01G421300, TraesTSP5D01G425600, TraesTSP5D01G464600, TraesTSP5D01G503400, TraesTSP5D01G524400, TraesTSP5D01G558800, TraesTSP5D01G575100, TraesTSP6A01G150000, TraesTSP6A01G163500, TraesTSP6A01G269900, TraesTSP6A01G289600, TraesTSP6A01G290400, TraesTSP6A01G297300, TraesTSP6A01G321000, TraesTSP6A01G361700, TraesTSP6A01G381200, TraesTSP6B01G101600, TraesTSP6B01G227100, TraesTSP6B01G237200, TraesTSP6B01G341200, TraesTSP6B01G361700, TraesTSP6B01G362800, TraesTSP6B01G371000, TraesTSP6B01G398700, TraesTSP6B01G447000, TraesTSP6B01G472200, TraesTSP6D01G177000, TraesTSP6D01G187800, TraesTSP6D01G287500, TraesTSP6D01G305200, TraesTSP6D01G306000, TraesTSP6D01G312800, TraesTSP6D01G339300, TraesTSP6D01G383100, TraesTSP6D01G407400, TraesTSP7A01G009000, TraesTSP7A01G016800, TraesTSP7A01G061000, TraesTSP7A01G072900, TraesTSP7A01G126300, TraesTSP7A01G136600, TraesTSP7A01G136800, TraesTSP7A01G141500, TraesTSP7A01G172300, TraesTSP7A01G204300, TraesTSP7A01G229000, TraesTSP7A01G267100, TraesTSP7A01G272200, TraesTSP7A01G282500, TraesTSP7A01G310700, TraesTSP7A01G310800, TraesTSP7A01G319700, TraesTSP7A01G320500, TraesTSP7A01G327500, TraesTSP7A01G348200, TraesTSP7A01G358400, TraesTSP7A01G363500, TraesTSP7A01G364100, TraesTSP7A01G387400, TraesTSP7A01G393500, TraesTSP7A01G447900, TraesTSP7A01G482700, TraesTSP7A01G498500, TraesTSP7A01G595000, TraesTSP7A01G595100, TraesTSP7A01G595200, TraesTSP7B01G021900, TraesTSP7B01G032300, TraesTSP7B01G032400, TraesTSP7B01G038500, TraesTSP7B01G067400, TraesTSP7B01G098700, TraesTSP7B01G100300, TraesTSP7B01G159200, TraesTSP7B01G164000, TraesTSP7B01G178400, TraesTSP7B01G201900, TraesTSP7B01G203700, TraesTSP7B01G204300, TraesTSP7B01G209500, TraesTSP7B01G216600, TraesTSP7B01G239300, TraesTSP7B01G265300, TraesTSP7B01G265900, TraesTSP7B01G282500, TraesTSP7B01G288200, TraesTSP7B01G336800, TraesTSP7B01G354900, TraesTSP7B01G373800, TraesTSP7B01G386100, TraesTSP7B01G386400, TraesTSP7B01G390900, TraesTSP7B01G506900, TraesTSP7B01G507000, TraesTSP7D01G005900, TraesTSP7D01G013200, TraesTSP7D01G061600, TraesTSP7D01G074600, TraesTSP7D01G132500, TraesTSP7D01G143900, TraesTSP7D01G144000, TraesTSP7D01G144300, TraesTSP7D01G144400, TraesTSP7D01G149500, TraesTSP7D01G182300, TraesTSP7D01G212600, TraesTSP7D01G214000, TraesTSP7D01G273300, TraesTSP7D01G277900, TraesTSP7D01G289000, TraesTSP7D01G313900, TraesTSP7D01G317100, TraesTSP7D01G322400, TraesTSP7D01G323600, TraesTSP7D01G328400, TraesTSP7D01G351700, TraesTSP7D01G373100, TraesTSP7D01G378100, TraesTSP7D01G378800, TraesTSP7D01G393600, TraesTSP7D01G399200, TraesTSP7D01G446100, TraesTSP7D01G477800, TraesTSP7D01G488800, TraesTSP7D01G492300, TraesTSP7D01G590800, TraesTSP7D01G590900, TraesTSP7D01G591000